FMN biosynthesis in Babesia microti strain RI

Class: Cofactor biosynthesis. Proteins placed by automatic annotation (unreviewed entries).

Other members. Genes: BMR1_02g04220 (I7IQR4)
